Organism: Legionella shakespearei DSM 23087. Proteins placed by automatic annotation (unreviewed entries).

Member: aconitate hydratase (EC 4.2.1.3); 2-methylcitrate dehydratase (EC 4.2.1.79). Genes: prpD (Lsha_0896, A0A0W0Z0T6)
  citrate = D-threo-isocitrate [RHEA:10336]
  (2S,3S)-2-methylcitrate = 2-methyl-cis-aconitate + H2O [RHEA:17725]
Member: methylisocitrate lyase (EC 4.1.3.30). Genes: prpB (Lsha_0898, A0A0W0Z0R2)
  (2S,3R)-3-hydroxybutane-1,2,3-tricarboxylate = pyruvate + succinate [RHEA:16809]

Pathway: propanoate degradation (organic acid metabolism) in Legionella shakespearei DSM 23087.
